Organism: Sphingomonas baiyangensis. Proteins placed by automatic annotation (unreviewed entries).

Sub-pathway: UDP-N-acetyl-alpha-D-glucosamine from N-acetyl-alpha-D-glucosamine 1-phosphate
Step 1 of 1: UDP-N-acetylglucosamine diphosphorylase (EC 2.7.7.23); glucosamine-1-phosphate N-acetyltransferase (EC 2.3.1.157). Genes: glmU (FBR43_07455, A0A4U1L1D9)
  N-acetyl-alpha-D-glucosamine 1-phosphate + UTP + H(+) = UDP-N-acetyl-alpha-D-glucosamine + diphosphate [RHEA:13509]
  alpha-D-glucosamine 1-phosphate + acetyl-CoA = N-acetyl-alpha-D-glucosamine 1-phosphate + CoA + H(+) [RHEA:13725]

Pathway: UDP-N-acetyl-alpha-D-glucosamine biosynthesis (nucleotide-sugar biosynthesis) in Sphingomonas baiyangensis.
